Valine, leucine and isoleucine biosynthesis - Rugositalea oryzae
KEGG pathway rhz00290
Organism: Rugositalea oryzae (Prokaryotes > Bacteria > Alphaproteobacteria > Rugositalea)
Genes are placed on KEGG's reference pathway by orthology. The organism may not use every step.
Class: Metabolism > Amino acid metabolism

Valine/isoleucine biosynthesis, pyruvate => valine / 2-oxobutanoate => isoleucine (module M00019, complete in this genome)
1. Pyruvate => (S)-2-Acetolactate. (S)-2-Acetolactate + CO2 <=> 2 Pyruvate (R00226, EC 2.2.1.6). Catalysed by acetolactate synthase I/II/III large subunit: RHPLAN_01560, RHPLAN_08020, RHPLAN_08980, RHPLAN_09590, RHPLAN_18910, RHPLAN_19170, RHPLAN_26970, RHPLAN_27560, RHPLAN_30550, RHPLAN_30610, RHPLAN_39600, RHPLAN_44460, RHPLAN_54650, RHPLAN_54780, RHPLAN_57410, RHPLAN_59800, RHPLAN_65380; acetolactate synthase I/III small subunit: RHPLAN_57400.
2. (S)-2-Acetolactate <=> 3-Hydroxy-3-methyl-2-oxobutanoic acid (R05071, EC 1.1.1.86). Catalysed by ketol-acid reductoisomerase: RHPLAN_57350.
3. 3-Hydroxy-3-methyl-2-oxobutanoic acid <=> (R)-2,3-Dihydroxy-3-methylbutanoate. (R)-2,3-Dihydroxy-3-methylbutanoate + NADP+ <=> 3-Hydroxy-3-methyl-2-oxobutanoic acid + NADPH + H+ (R04440, EC 1.1.1.86). Catalysed by ketol-acid reductoisomerase: RHPLAN_57350.
Alternative to steps 2-3: (S)-2-Acetolactate => (R)-2,3-Dihydroxy-3-methylbutanoate. (R)-2,3-Dihydroxy-3-methylbutanoate + NADP+ <=> (S)-2-Acetolactate + NADPH + H+ (R04439, EC 1.1.1.86). Catalysed by ketol-acid reductoisomerase: RHPLAN_57350.
4. (R)-2,3-Dihydroxy-3-methylbutanoate => 3-Methyl-2-oxobutanoic acid. (R)-2,3-Dihydroxy-3-methylbutanoate <=> 3-Methyl-2-oxobutanoic acid + H2O (R04441, EC 4.2.1.9). Catalysed by dihydroxy-acid dehydratase: RHPLAN_34170.
5. 3-Methyl-2-oxobutanoic acid => L-Valine. L-Valine + 2-Oxoglutarate <=> 3-Methyl-2-oxobutanoic acid + L-Glutamate (R01214, EC 2.6.1.42). Catalysed by branched-chain amino acid aminotransferase: RHPLAN_14710, RHPLAN_20710, RHPLAN_29060.
6. New starting compound: 2-Oxobutanoate => (S)-2-Aceto-2-hydroxybutanoate. Pyruvate + 2-Oxobutanoate <=> (S)-2-Aceto-2-hydroxybutanoate + CO2 (R08648, EC 2.2.1.6). Catalysed by acetolactate synthase I/II/III large subunit: RHPLAN_01560, RHPLAN_08020, RHPLAN_08980, RHPLAN_09590, RHPLAN_18910, RHPLAN_19170, RHPLAN_26970, RHPLAN_27560, RHPLAN_30550, RHPLAN_30610, RHPLAN_39600, RHPLAN_44460, RHPLAN_54650, RHPLAN_54780, RHPLAN_57410, RHPLAN_59800, RHPLAN_65380; acetolactate synthase I/III small subunit: RHPLAN_57400.
7. (S)-2-Aceto-2-hydroxybutanoate <=> (R)-3-Hydroxy-3-methyl-2-oxopentanoate (R05069, EC 1.1.1.86). Catalysed by ketol-acid reductoisomerase: RHPLAN_57350.
8. (R)-3-Hydroxy-3-methyl-2-oxopentanoate <=> (R)-2,3-Dihydroxy-3-methylpentanoate. (R)-2,3-Dihydroxy-3-methylpentanoate + NADP+ <=> (R)-3-Hydroxy-3-methyl-2-oxopentanoate + NADPH + H+ (R05068, EC 1.1.1.86). Catalysed by ketol-acid reductoisomerase: RHPLAN_57350.
9. (R)-2,3-Dihydroxy-3-methylpentanoate => (S)-3-Methyl-2-oxopentanoic acid. (R)-2,3-Dihydroxy-3-methylpentanoate <=> (S)-3-Methyl-2-oxopentanoic acid + H2O (R05070, EC 4.2.1.9). Catalysed by dihydroxy-acid dehydratase: RHPLAN_34170.
10. (S)-3-Methyl-2-oxopentanoic acid => L-Isoleucine. L-Isoleucine + 2-Oxoglutarate <=> (S)-3-Methyl-2-oxopentanoic acid + L-Glutamate (R02199, EC 2.6.1.42). Catalysed by branched-chain amino acid aminotransferase: RHPLAN_14710, RHPLAN_20710, RHPLAN_29060.

Leucine biosynthesis, 2-oxoisovalerate => 2-oxoisocaproate (module M00432, complete in this genome)
1. 3-Methyl-2-oxobutanoic acid + Acetyl-CoA => alpha-Isopropylmalate. alpha-Isopropylmalate + CoA <=> Acetyl-CoA + 3-Methyl-2-oxobutanoic acid + H2O (R01213, EC 2.3.3.13). Catalysed by 2-isopropylmalate synthase: RHPLAN_31840, RHPLAN_57220.
2. alpha-Isopropylmalate <=> (2R,3S)-3-Isopropylmalate. alpha-Isopropylmalate <=> 2-Isopropylmaleate + H2O (R03968, EC 4.2.1.33). Catalysed by 3-isopropylmalate/(R)-2-methylmalate dehydratase large subunit: RHPLAN_04630, RHPLAN_16620, RHPLAN_68920; 3-isopropylmalate/(R)-2-methylmalate dehydratase small subunit: RHPLAN_04580, RHPLAN_16630, RHPLAN_68910. Then: (2R,3S)-3-Isopropylmalate <=> 2-Isopropylmaleate + H2O (R04001, EC 4.2.1.33). Catalysed by 3-isopropylmalate/(R)-2-methylmalate dehydratase large subunit: RHPLAN_04630, RHPLAN_16620, RHPLAN_68920; 3-isopropylmalate/(R)-2-methylmalate dehydratase small subunit: RHPLAN_04580, RHPLAN_16630, RHPLAN_68910.
3. (2R,3S)-3-Isopropylmalate => 4-Methyl-2-oxopentanoate. (2R,3S)-3-Isopropylmalate + NAD+ <=> (2S)-2-Isopropyl-3-oxosuccinate + NADH + H+ (R04426, EC 1.1.1.85). Catalysed by 3-isopropylmalate dehydrogenase: RHPLAN_04490, RHPLAN_45770. Then: 4-Methyl-2-oxopentanoate + CO2 <=> (2S)-2-Isopropyl-3-oxosuccinate (R01652). Non-enzymatic.

Isoleucine biosynthesis, pyruvate => 2-oxobutanoate (module M00535, partly present)
1. Pyruvate => (R)-2-Methylmalate. Reaction R07399. No gene is listed for this step.
2. (R)-2-Methylmalate => 2-Methylmaleate. (R)-2-Methylmalate <=> 2-Methylmaleate + H2O (R03896, EC 4.2.1.35). Catalysed by 3-isopropylmalate/(R)-2-methylmalate dehydratase large subunit: RHPLAN_04630, RHPLAN_16620, RHPLAN_68920; 3-isopropylmalate/(R)-2-methylmalate dehydratase small subunit: RHPLAN_04580, RHPLAN_16630, RHPLAN_68910.
3. 2-Methylmaleate => D-erythro-3-Methylmalate. 2-Methylmaleate + H2O <=> D-erythro-3-Methylmalate (R03898, EC 4.2.1.35). Catalysed by 3-isopropylmalate/(R)-2-methylmalate dehydratase large subunit: RHPLAN_04630, RHPLAN_16620, RHPLAN_68920; 3-isopropylmalate/(R)-2-methylmalate dehydratase small subunit: RHPLAN_04580, RHPLAN_16630, RHPLAN_68910.
4. D-erythro-3-Methylmalate => 2-Oxobutanoate. 2-Oxobutanoate + CO2 + NADH + H+ <=> D-erythro-3-Methylmalate + NAD+ (R00994, EC 1.1.1.85). Catalysed by 3-isopropylmalate dehydrogenase: RHPLAN_04490, RHPLAN_45770.

Further reactions
L-Threonine => 2-Oxobutanoate. L-Threonine <=> 2-Oxobutanoate + Ammonia (R00996, EC 4.3.1.19). Catalysed by threonine dehydratase: RHPLAN_37060, RHPLAN_49550.
L-Leucine <=> 4-Methyl-2-oxopentanoate. L-Leucine + 2-Oxoglutarate <=> 4-Methyl-2-oxopentanoate + L-Glutamate (R01090, EC 2.6.1.42). Catalysed by branched-chain amino acid aminotransferase: RHPLAN_14710, RHPLAN_20710, RHPLAN_29060.

Modules complete in this genome
Valine/isoleucine biosynthesis, pyruvate => valine / 2-oxobutanoate => isoleucine (M00019)
Isoleucine biosynthesis, threonine => 2-oxobutanoate => isoleucine (M00570)
Leucine biosynthesis, 2-oxoisovalerate => 2-oxoisocaproate (M00432)
